Glycerolipid metabolism in Microbacterium esteraromaticum B Mb 05 01
Subsystem of EMBL GEMs Microbacterium esteraromaticum B Mb 05 01, a genome-scale metabolic model of Microbacterium esteraromaticum B Mb 05 01. It holds 3 reactions and 4 genes.
The model file names no subsystems; reactions are grouped by the subsystem or pathway that their identifiers have in BiGG, VMH, KEGG or MetaCyc, so a group may be only a fragment of its pathway.

- D-Glyceraldehyde + H+ + NADPH -> Glycerol + NADP+ in the cytosol. Alcohol dehydrogenase  glycerol  NADP (EC 1.1.1.72), encoded by WP_087130831.1 or WP_087131532.1.
- ATP + Dihydroxyacetone -> ADP + Dihydroxyacetone phosphate + H+ in the cytosol. Dihydroxyacetone kinase (EC 2.7.1.29), encoded by WP_087129720.1.
- D-Glyceraldehyde + H2O + NAD+ -> (R)-Glycerate + 2 H+ + NADH in the cytosol. D-Glyceraldehyde dehydrogenase (EC 1.2.1.3), encoded by WP_087132379.1.

Genes: WP_087130831.1, WP_087131532.1, WP_087129720.1, WP_087132379.1